Base excision repair - Solilutibacter oculi
KEGG pathway lue03410
Organism: Solilutibacter oculi (Prokaryotes > Bacteria > other Gammaproteobacteria > Solilutibacter)
Projected from a reference pathway through KEGG orthologs, so not all of it need apply to this organism.
Only part of this genome's gene assignments is listed here.
Class: Genetic Information Processing > Replication and repair

## Genes
xth (DCD74_09405): exodeoxyribonuclease III [K01142; EC 3.1.11.2]
xth (DCD74_11980): exodeoxyribonuclease III [K01142; EC 3.1.11.2]
DCD74_05665: DNA-3-methyladenine glycosylase [K01247; EC 3.2.2.21]
ligA (DCD74_03720): DNA ligase [K01972; EC 6.5.1.2]
DCD74_10380: DNA polymerase I [K02335; EC 2.7.7.7]
mutY (DCD74_06735): A/G-specific adenine glycosylase [K03575; EC 3.2.2.31]
DCD74_11110: uracil-DNA glycosylase [K03648; EC 3.2.2.27]
DCD74_12010: endonuclease [K05522; EC 3.2.2.-, 4.2.99.18]
recJ (DCD74_04110): single-stranded-DNA-specific exonuclease RecJ [K07462; EC 3.1.-.-]
DCD74_10685: DNA-formamidopyrimidine glycosylase [K10563; EC 3.2.2.23, 4.2.99.18]
nth (DCD74_06165): endonuclease III [K10773; EC 3.2.2.-, 4.2.99.18]
DCD74_01880: DNA methylase [K13529; EC 3.2.2.21]
DCD74_01205: uracil-DNA glycosylase [K21929; EC 3.2.2.27]
